Phosphatidylserine biosynthesis in Hydatigera taeniaeformis

Class: Phospholipid metabolism. Proteins placed by automatic annotation (unreviewed entries).

Member: L-serine-phosphatidylethanolamine phosphatidyltransferase (EC 2.7.8.29). Genes: TTAC_LOCUS1889 (A0A0R3WMB4)
  a 1,2-diacyl-sn-glycero-3-phosphoethanolamine + L-serine = a 1,2-diacyl-sn-glycero-3-phospho-L-serine + ethanolamine [RHEA:27606]
